Bacterial cellulose biosynthesis in Ewingella americana

Class: Glycan metabolism. Proteins placed by automatic annotation (unreviewed entries).

Member: cellulose synthase (UDP-forming) (EC 2.4.1.12). Genes: bcsA (EAH77_21600, A0A502G628), EAH77_16690 (A0A502GAN6)
  [(1->4)-beta-D-glucosyl](n) + UDP-alpha-D-glucose = [(1->4)-beta-D-glucosyl](n+1) + UDP + H(+) [RHEA:19929]
Other members. Genes: bcsB (EAH77_21605, A0A502G5X9), EAH77_21610 (A0A502G8D0), EAH77_16700 (A0A502GCF9), bcsB (EAH77_16695, A0A502GCN8)
